# Wolbachia pipientis wBol1J

Carbohydrate-active enzymes of this genome, by CAZy family (locus or protein name [GenBank protein]).
Taxonomy ID: 955
Lineage: cellular organisms; Bacteria; Pseudomonadati; Pseudomonadota; Alphaproteobacteria; Rickettsiales; Anaplasmataceae; Wolbachieae; Wolbachia
Glycoside Hydrolases (GH) in 7 proteins; GlycosylTransferases (GT) in 4 proteins; Carbohydrate Esterases (CE) in 1 proteins

GH5 (1): WBOLJ_06140 [BFO25582.1]
GH25 (5): WBOLJ_12250 (fragment) [BFO26193.1]; WBOLJ_11510 [BFO26119.1]; WBOLJ_13290 [BFO26297.1]; WBOLJ_11000 [BFO26068.1]; WBOLJ_12260 (fragment) [BFO26194.1]
GHnc (1): WBOLJ_02730 [BFO25241.1]
GT2 (1): WBOLJ_08950 [BFO25863.1]
GT4 (1): WBOLJ_13740 [BFO26342.1]
GT28 (1): WBOLJ_05580 (MurG) [BFO25526.1]
GT119 (1): WBOLJ_06680 (RodA) [BFO25636.1]
CE4 (1): WBOLJ_09410 [BFO25909.1]